# CD5
Organism: Homo sapiens
Evidence: text mining, prediction, high-throughput screens or automatic expansion of pathway diagrams; not curated as such by hand
Identifier: P06127
Protein name: T-cell surface glycoprotein CD5

Text-mined or predicted regulation:
1. EGFR (Epidermal growth factor receptor) acts on CD5 [NetworKIN; PMID 17570479]
2. LYN (Tyrosine-protein kinase Lyn) acts on CD5 [NetworKIN; PMID 17570479]
3. PRKG1 (cGMP-dependent protein kinase 1) acts on CD5 [NetworKIN; PMID 17570479]
4. Signalling regulators without a cited paper, each acts on CD5: SRC [Li2012]
5. GATA3 (Trans-acting T-cell-specific transcription factor GATA-3) represses transcription of CD5 [ExTRI, GEREDB; PMID 17357106, 19729201]
6. GLI3 (Transcription activator GLI3) induces transcription of CD5 [GEREDB; PMID 19667090]
7. MYC (Myc proto-oncogene protein) induces transcription of CD5 [ExTRI; PMID 15767564]
8. NFATC1 (Nuclear factor of activated T-cells, cytoplasmic 1) induces transcription of CD5 [ExTRI; PMID 21398617]
9. TFAP2A (Transcription factor AP-2-alpha) induces transcription of CD5 [ExTRI; PMID 12023358]
10. Transcription factors without a cited paper, each regulates transcription of CD5: E2F1, EGR1, ESR1, SOX2 [PAZAR, DoRothEA confidence D]; JUN, MYB, SP1 [RegNetwork, TRED, DoRothEA confidence D]; SPI1 [ARACNe-GTEx, ENCODE-proximal, PAZAR, DoRothEA confidence D]
11. Phosphorylation at Ser439 by PRKG1 [KEA; PMID 17570479]
12. Phosphorylation at Tyr453 by EGFR [KEA; PMID 17570479]; LYN [KEA; PMID 17570479]; SRC [Li2012]
13. Phosphorylation at Ser460 by PRKG1 [KEA; PMID 17570479]
14. Phosphorylation at Tyr487 by SRC [Li2012]